Organism: Bombilactobacillus bombi BI-2.5, genome GCF_003522965.1 (Bacilli); 1 of 4 orthologous groups of one pathway present.

- ProC, Pyrroline-5-carboxylate reductase (COG0345; EC 1.5.1.2): DS830_RS07580 (WP_118908872.1, 254 aa)
  (1) L-proline + NAD(+) = (S)-1-pyrroline-5-carboxylate + NADH + 2 H(+). (2) L-proline + NADP(+) = (S)-1-pyrroline-5-carboxylate + NADPH + 2 H(+)
Not found in this genome: ProB (COG0263), ProA (COG0014), OCDMu (COG2423)

Pathway or system: Proline biosynthesis.
